One subsystem of 2838470.7 (emmamglass/ProbioticsAndWomensHealth), a genome-scale metabolic model of Candidatus Bacteroides intestinigallinarum: 23 reactions and 40 genes.
The model file names no subsystems; reactions are grouped by the subsystem or pathway that their identifiers have in BiGG, VMH, KEGG or MetaCyc, so a group may be only a fragment of its pathway.
Gene identifiers with a prefix, such as boa:Bovatus_03886, appear to be sequence matches in KEGG and can belong to other species.

- alpha-L-Rhamnose <=> L-Rhamnulose in the cytosol. L-Rhamnose ketol-isomerase (EC 5.3.1.14), encoded by boa:Bovatus_03886.
- ATP + L-Rhamnulose <=> L-Rhamnulose 1-phosphate + ADP + H+ in the cytosol. ATP:L-rhamnulose 1-phosphotransferase (EC 2.7.1.5), encoded by boa:Bovatus_03885 or boa:Bovatus_01283.
- L-Rhamnulose 1-phosphate <=> Glycerone-phosphate + L-Lactaldehyde in the cytosol. L-Rhamnulose-1-phosphate lactaldehyde-lyase (EC 4.1.2.19), encoded by boa:Bovatus_03888.
- D-fructose-1-phosphate <=> D-Glyceraldehyde + Glycerone-phosphate in the cytosol. D-Fructose 1-phosphate D-glyceraldehyde-3-phosphate-lyase (EC 4.1.2.13), encoded by bcac:CGC64_16680 or boa:Bovatus_01713.
- L-Fuculose1-phosphate <=> L-Lactaldehyde + Glycerone-phosphate in the cytosol. L-Fuculose-1-Phosphate Lactaldehyde-Lyase (EC 4.1.2.17), encoded by mer:MMINT_16520.
- Sorbitol + NAD <=> NADH + H+ + D-Fructose in the cytosol. D-Glucitol:NAD+ 2-oxidoreductase (EC 1.1.1.124, 1.1.1.138, 1.1.1.14), encoded by bvo:Pan97_27970 or fpla:A4U99_17895 or bxy:BXY_35590.
- D-Fructose + ATP <=> 6-O-phosphonato-beta-D-fructofuranose + ADP + H+ in the cytosol. ATP:D-fructose 6-phosphotransferase (EC 2.7.1.1, 2.7.1.4), encoded by bme:BMEI1779 or boa:Bovatus_03390 or bxy:BXY_35600 or boa:Bovatus_02430 or bxy:BXY_14300.
- PPi + 6-O-phosphonato-beta-D-fructofuranose <=> Phosphate + H+ + 1,6-di-O-phosphonato-beta-D-fructofuranose in the cytosol. Diphosphate:Beta-D-Fructose-6-Phosphate 1-Phosphotransferase (EC 2.7.1.90), encoded by bxy:BXY_15170 or boa:Bovatus_03488.
- D-mannose-6-phosphate <=> 6-O-phosphonato-beta-D-fructofuranose in the cytosol. D-mannose-6-phosphate aldose-ketose-isomerase (EC 5.3.1.8), encoded by boa:Bovatus_00217 or obt:OPIT5_14900.
- ALPHA-D-GLUCOSE <=> D-Fructose in the cytosol. alpha-D-Glucose aldose-ketose-isomerase (EC 5.3.1.5), encoded by bxy:BXY_06060.
- D-Mannitol + NAD <=> NADH + H+ + D-Fructose in the cytosol. D-Mannitol:NAD+ 2-oxidoreductase (EC 1.1.1.11, 1.1.1.124, 1.1.1.138), encoded by bxy:BXY_35570.
- Levan + H2O <=> D-Fructose in the cytosol. beta-D-Fructan fructohydrolase (EC 3.2.1.80), encoded by bxy:BXY_14320 or bxy:BXY_14380 or pms:KNP414_01883 or marf:CJ739_2575.
- GTP + D-Mannose1-phosphate => PPi + GDP-mannose in the cytosol. Mannose-1-Phosphate Guanylyltransferase (EC 2.7.7.13), encoded by ppn:Palpr_3049 or ful:C4N20_04100 or boa:Bovatus_01168 or boa:Bovatus_02837.
- GDP-mannose => H2O + GDP-4-dehydro-D-rhamnose in the cytosol. GDP-D-mannose 4,6-dehydratase (EC 4.2.1.47), encoded by hty:BN2458_PEG0800 or boa:Bovatus_00354.
- GDP-4-dehydro-D-rhamnose + NADPH + H+ <=> GDP-L-fucose + NADP in the cytosol. GDP-L-fucose synthase (EC 1.1.1.271), encoded by boa:Bovatus_00353.
- GDP-D-rhamnose + NADP <=> NADPH + H+ + GDP-4-dehydro-D-rhamnose in the cytosol. GDP-6-deoxy-D-mannose:NADP+ 4-oxidoreductase (EC 1.1.1.187, 1.1.1.281), encoded by pba:PSEBR_a5628.
- GDP-D-rhamnose + NAD <=> NADH + H+ + GDP-4-dehydro-D-rhamnose in the cytosol. GDP-6-deoxy-D-mannose:NAD+ 4-oxidoreductase (EC 1.1.1.187, 1.1.1.281), encoded by pba:PSEBR_a5628.
- L-Fucose <=> L-Fuculose in the cytosol. L-Fucose Aldose-Ketose-Isomerase (EC 5.3.1.25, 5.3.1.3), encoded by capr:EQM14_13655 or boa:Bovatus_01281.
- ATP + D-Mannose <=> ADP + H+ + D-mannose-6-phosphate in the cytosol. ATP:D-mannose 6-phosphotransferase (EC 2.7.1.1, 2.7.1.7), encoded by boa:Bovatus_02430.
- D-Mannose1-phosphate <=> D-mannose-6-phosphate in the cytosol. D-Mannose 6-phosphate 1,6-phosphomutase (EC 5.4.2.8), encoded by bxy:BXY_30710.
- D-Allose 6-phosphate <=> Allulose 6-phosphate in the cytosol. D-Allose-6-Phosphate Aldose-Ketose-Isomerase (EC 5.3.1.-), encoded by pcay:FRD00_24375 or bxy:BXY_15540.
- NAD + L-Fucose <=> L-Fucono-1,5-lactone + NADH + H+ in the cytosol. L-fucose:NAD+ 1-oxidoreductase (EC 1.1.1.122), encoded by sof:NCTC11214_00914.
- L-Fucose + ATP <=> L-Fucose 1-phosphate + ADP + H+ in the cytosol. ATP:6-deoxy-L-galactose 1-phosphotransferase (EC 2.7.1.52), encoded by sus:Acid_0569.

Genes: bme:BMEI1779, boa:Bovatus_03390, bxy:BXY_35600, boa:Bovatus_02430, bxy:BXY_14300, boa:Bovatus_03886, bcac:CGC64_16680, boa:Bovatus_01713, bvo:Pan97_27970, fpla:A4U99_17895, bxy:BXY_35590, bxy:BXY_15170, boa:Bovatus_03488, boa:Bovatus_00353, bxy:BXY_06060, boa:Bovatus_00217, obt:OPIT5_14900, ppn:Palpr_3049, ful:C4N20_04100, boa:Bovatus_01168, boa:Bovatus_02837, mer:MMINT_16520, hty:BN2458_PEG0800, boa:Bovatus_00354, capr:EQM14_13655, boa:Bovatus_01281, bxy:BXY_35570, boa:Bovatus_03885, boa:Bovatus_01283, bxy:BXY_14320, bxy:BXY_14380, pms:KNP414_01883, marf:CJ739_2575, pcay:FRD00_24375, bxy:BXY_15540, pba:PSEBR_a5628, sof:NCTC11214_00914, boa:Bovatus_03888, sus:Acid_0569, bxy:BXY_30710

Subsystem: Fructose and mannose metabolism